Organism: Cryptosporangium phraense. Proteins placed by automatic annotation (unreviewed entries).

Sub-pathway: N-formimidoyl-L-glutamate from L-histidine
Step 1 of 3: histidine ammonia-lyase (EC 4.3.1.3). Genes: hutH (FL583_09885, A0A545AVL7)
  L-histidine = trans-urocanate + NH4(+) [RHEA:21232]
Step 2 of 3: urocanate hydratase (EC 4.2.1.49). Genes: hutU (FL583_09880, A0A545AVX0)
  4-imidazolone-5-propanoate = trans-urocanate + H2O [RHEA:13101]
Step 3 of 3: imidazolonepropionase (EC 3.5.2.7). Genes: hutI (FL583_09865, A0A545AVN2)
  4-imidazolone-5-propanoate + H2O = N-formimidoyl-L-glutamate [RHEA:23660]

Pathway: L-histidine degradation into L-glutamate (amino-acid degradation) in Cryptosporangium phraense.
